IL20RB
Organism: Pan troglodytes

Ligands in cell-cell communication lists:
- IL19: listed by ConnectomeDB2025; inferred from the human pair; PMID 11564763, 12351624
- IL20: listed by ConnectomeDB2025; inferred from the human pair; PMID 11163236, 11564763, 12351624, 14580208
- IL24: listed by ConnectomeDB2025; inferred from the human pair; PMID 11564763, 11706020, 12351624, 20061404